FAD biosynthesis in Mycobacterium talmoniae

Class: Cofactor biosynthesis. Proteins placed by automatic annotation (unreviewed entries).

Sub-pathway: FAD from FMN
Step 1 of 1: FAD synthase (EC 2.7.7.2); riboflavin kinase (EC 2.7.1.26). Genes: BKN37_19015 (A0A1S1NE28)
  FMN + ATP + H(+) = FAD + diphosphate [RHEA:17237]
  riboflavin + ATP = FMN + ADP + H(+) [RHEA:14357]
